Organism: Aquilegia oxysepala
Source: MapMan bin assignment (PLAZA 5.0)

Genes assigned to this bin (1):
- Aqoxy2G00215

MapMan bin: Coenzyme metabolism > chlorophyll metabolism > chlorophyll catabolism > PAO-phyllobilin pathway > pheophytin pheophorbide hydrolase (PPH)
Identifier: 7.13.2.5.2
Parent bin: Coenzyme metabolism > chlorophyll metabolism > chlorophyll catabolism > PAO-phyllobilin pathway
